# Chromatin organisation > chromatin structure > DNA bending > architectural protein (HMG-B)

Organism: Fragaria vesca
Source: MapMan bin assignment (PLAZA 5.0)

Genes assigned to this bin (9):
- FvH4_1g10340
- FvH4_3g05880
- FvH4_3g41610
- FvH4_4g16370
- FvH4_4g37280
- FvH4_5g04120
- FvH4_5g25420
- FvH4_6g11530
- FvH4_7g24360

Identifier: 12.1.3.1
Parent bin: Chromatin organisation > chromatin structure > DNA bending
